Organism: Duganella vulcania. Proteins placed by automatic annotation (unreviewed entries).

Sub-pathway: 5-aminolevulinate from L-glutamyl-tRNA(Glu)
Step 1 of 2: glutamyl-tRNA reductase (EC 1.2.1.70). Genes: hemA (GTP81_02510, A0A845HAF8)
  (S)-4-amino-5-oxopentanoate + tRNA(Glu) + NADP(+) = L-glutamyl-tRNA(Glu) + NADPH + H(+) [RHEA:12344]
Step 2 of 2: glutamate-1-semialdehyde 2,1-aminomutase (EC 5.4.3.8). Genes: hemL (GTP81_07410, A0A845HE60)
  (S)-4-amino-5-oxopentanoate = 5-aminolevulinate [RHEA:14265]

Sub-pathway: coproporphyrinogen-III from 5-aminolevulinate
Step 1 of 4: porphobilinogen synthase (EC 4.2.1.24). Genes: hemB (GTP81_16355, A0A845HN81)
  2 5-aminolevulinate = porphobilinogen + 2 H2O + H(+) [RHEA:24064]
Step 2 of 4: hydroxymethylbilane synthase (EC 2.5.1.61). Genes: hemC (GTP81_28080, A0A845HSX8)
  4 porphobilinogen + H2O = hydroxymethylbilane + 4 NH4(+) [RHEA:13185]
Step 4 of 4: uroporphyrinogen decarboxylase (EC 4.1.1.37). Genes: hemE (GTP81_09165, A0A845HCL6)
  uroporphyrinogen III + 4 H(+) = coproporphyrinogen III + 4 CO2 [RHEA:19865]

Sub-pathway: protoporphyrinogen-IX from coproporphyrinogen-III (AdoMet route)
Step 1 of 1: coproporphyrinogen dehydrogenase (EC 1.3.98.3). Genes: hemN (GTP81_06835, A0A845HIL1), hemN (GTP81_30260, A0A845HXF2)
  coproporphyrinogen III + 2 S-adenosyl-L-methionine = protoporphyrinogen IX + 2 5'-deoxyadenosine + 2 L-methionine + 2 CO2 [RHEA:15425]

Sub-pathway: protoporphyrinogen-IX from coproporphyrinogen-III (O2 route)
Step 1 of 1: coproporphyrinogen oxidase (EC 1.3.3.3). Genes: hemF (GTP81_13890, A0A845HGC1)
  coproporphyrinogen III + O2 + 2 H(+) = protoporphyrinogen IX + 2 CO2 + 2 H2O [RHEA:18257]

Sub-pathway: protoporphyrin-IX from protoporphyrinogen-IX
Step 1 of 1. Genes: GTP81_25775 (A0A845HNK6)
  protoporphyrinogen IX + 3 A = protoporphyrin IX + 3 AH2 [RHEA:62000]

Pathway: protoporphyrin-IX biosynthesis (porphyrin-containing compound metabolism) in Duganella vulcania.
